Organism: Photobacterium proteolyticum. Proteins placed by automatic annotation (unreviewed entries).

Member: dTDP-4-dehydrorhamnose reductase (EC 1.1.1.133). Genes: BIT28_18940 (A0A1Q9GN67)
  dTDP-beta-L-rhamnose + NADP(+) = dTDP-4-dehydro-beta-L-rhamnose + NADPH + H(+) [RHEA:21796]
Member: UDP-N-acetylglucosamine--undecaprenyl-phosphate N-acetylglucosaminephosphotransferase (EC 2.7.8.33). Genes: wecA (BIT28_19080, A0A1Q9GN94), wecA (BIT28_19075, A0A1Q9GND5)
  di-trans,octa-cis-undecaprenyl phosphate + UDP-N-acetyl-alpha-D-glucosamine = N-acetyl-alpha-D-glucosaminyl-di-trans,octa-cis-undecaprenyl diphosphate + UMP [RHEA:28090]

Pathway: LPS O-antigen biosynthesis (bacterial outer membrane biogenesis) in Photobacterium proteolyticum.
